Organism: Legionella massiliensis. Proteins placed by automatic annotation (unreviewed entries).

Member: apolipoprotein N-acyltransferase (EC 2.3.1.269). Genes: lnt (BN59_02677, A0A078KZB2)
  N-terminal S-1,2-diacyl-sn-glyceryl-L-cysteinyl-[lipoprotein] + a glycerophospholipid = N-acyl-S-1,2-diacyl-sn-glyceryl-L-cysteinyl-[lipoprotein] + a 2-acyl-sn-glycero-3-phospholipid + H(+) [RHEA:48228]

Pathway: lipoprotein biosynthesis (N-acyl transfer) (protein modification) in Legionella massiliensis.
